Methylglyoxal degradation in Xylophilus rhododendri

Class: Secondary metabolite metabolism. Proteins placed by automatic annotation (unreviewed entries).

Sub-pathway: (R)-lactate from methylglyoxal
Step 2 of 2: hydroxyacylglutathione hydrolase (EC 3.1.2.6). Genes: gloB (GT347_02280, A0A857J217)
  an S-(2-hydroxyacyl)glutathione + H2O = a 2-hydroxy carboxylate + glutathione + H(+) [RHEA:21864]
